Organism: Azospirillum thermophilum. Proteins placed by automatic annotation (unreviewed entries).

Sub-pathway: pyridoxal 5'-phosphate from pyridoxal
Step 1 of 1: pyridoxal kinase (EC 2.7.1.35). Genes: pdxY (DEW08_16550, A0A2S2CSX1)
  pyridoxal + ATP = pyridoxal 5'-phosphate + ADP + H(+) [RHEA:10224]

Sub-pathway: pyridoxal 5'-phosphate from pyridoxine 5'-phosphate
Step 1 of 1: pyridoxal 5'-phosphate synthase (EC 1.4.3.5). Genes: pdxH (DEW08_05175, A0A2S2CMA8)
  pyridoxine 5'-phosphate + O2 = pyridoxal 5'-phosphate + H2O2 [RHEA:15149]
  pyridoxamine 5'-phosphate + O2 + H2O = pyridoxal 5'-phosphate + H2O2 + NH4(+) [RHEA:15817]

Pathway: pyridoxal 5'-phosphate salvage (cofactor metabolism) in Azospirillum thermophilum.
